Propanoate metabolism - Saccharothrix syringae
KEGG pathway ssyi00640
Organism: Saccharothrix syringae (Prokaryotes > Bacteria > Actinomycetota > Saccharothrix)
Genes are placed on KEGG's reference pathway by orthology. The organism may not use every step.
Class: Metabolism > Carbohydrate metabolism

## Propanoyl-CoA metabolism, propanoyl-CoA => succinyl-CoA (module M00741, complete in this genome)
Step 1: Propanoyl-CoA => (S)-Methylmalonyl-CoA. ATP + Propanoyl-CoA + HCO3- <=> ADP + Orthophosphate + (S)-Methylmalonyl-CoA (R01859, EC 6.4.1.3). Catalysed by acetyl-CoA/propionyl-CoA/long-chain acyl-CoA carboxylase, biotin carboxylase, biotin carboxyl carrier protein: EKG83_42695; acetyl-CoA/propionyl-CoA carboxylase carboxyl transferase subunit: EKG83_07640, EKG83_18750, EKG83_24465, EKG83_33075; propionyl-CoA/long-chain acyl-CoA carboxylase carboxyl transferase subunit: EKG83_42665; acyl-CoA carboxylase epsilon subunit: EKG83_42670.
Step 2: (S)-Methylmalonyl-CoA <=> (R)-Methylmalonyl-CoA. (R)-Methylmalonyl-CoA <=> (S)-Methylmalonyl-CoA (R02765, EC 5.1.99.1). Catalysed by methylmalonyl-CoA/ethylmalonyl-CoA epimerase: mce (EKG83_40830).
Step 3: (R)-Methylmalonyl-CoA <=> Succinyl-CoA (R00833, EC 5.4.99.2). Catalysed by methylmalonyl-CoA mutase: EKG83_42810; methylmalonyl-CoA mutase, N-terminal domain: EKG83_30820; methylmalonyl-CoA mutase, C-terminal domain: EKG83_30825.

## Further reactions
Propanoyl-CoA <=> Propenoyl-CoA. Propanoyl-CoA + Oxygen <=> Propenoyl-CoA + Hydrogen peroxide (R12356, EC 1.3.3.6). Catalysed by acyl-CoA oxidase: EKG83_34790.
Propenoyl-CoA <=> 3-Hydroxypropionyl-CoA. 3-Hydroxypropionyl-CoA <=> Propenoyl-CoA + H2O (R03045, EC 4.2.1.17). Catalysed by enoyl-CoA hydratase: EKG83_40625, EKG83_44275; 3-hydroxyacyl-CoA dehydrogenase / enoyl-CoA hydratase / 3-hydroxybutyryl-CoA epimerase: EKG83_38195.
3-Oxopropanoate => Acetyl-CoA. 3-Oxopropanoate + CoA + NAD+ <=> Acetyl-CoA + CO2 + NADH + H+ (R00705, EC 1.2.1.18, 1.2.1.27). Catalysed by malonate-semialdehyde dehydrogenase (acetylating) / methylmalonate-semialdehyde dehydrogenase: mmsA (EKG83_34830).
3-Oxopropanoate => Acetyl-CoA. 3-Oxopropanoate + CoA + NADP+ <=> Acetyl-CoA + CO2 + NADPH + H+ (R00706, EC 1.2.1.18). Catalysed by malonate-semialdehyde dehydrogenase (acetylating) / methylmalonate-semialdehyde dehydrogenase: mmsA.
(Z)-But-2-ene-1,2,3-tricarboxylate <=> (2S,3R)-3-Hydroxybutane-1,2,3-tricarboxylate. (2S,3R)-3-Hydroxybutane-1,2,3-tricarboxylate <=> (Z)-But-2-ene-1,2,3-tricarboxylate + H2O (R04425, EC 4.2.1.99). Catalysed by aconitate hydratase A / 2-methylisocitrate dehydratase: EKG83_34655.
Propanoyl-CoA <=> Propionyladenylate. Propionyladenylate + CoA <=> AMP + Propanoyl-CoA (R00926, EC 6.2.1.1). Catalysed by acetyl-CoA synthetase: acs (EKG83_01440), EKG83_28925.
Propionyladenylate <=> Propanoate. ATP + Propanoate <=> Diphosphate + Propionyladenylate (R01354, EC 6.2.1.1). Catalysed by acetyl-CoA synthetase: acs, EKG83_28925.
Thiamin diphosphate + 2-Oxobutanoate => 2-(alpha-Hydroxypropyl)thiamine diphosphate. 2-Oxobutanoate + Thiamin diphosphate <=> 2-(alpha-Hydroxypropyl)thiamine diphosphate + CO2 (R10996, EC 1.2.4.4). Catalysed by 2-oxoisovalerate dehydrogenase E1 component subunit alpha: EKG83_19560, pdhA (EKG83_46005); 2-oxoisovalerate dehydrogenase E1 component subunit beta: EKG83_19565, EKG83_46000.
2-(alpha-Hydroxypropyl)thiamine diphosphate + Enzyme N6-(lipoyl)lysine <=> Enzyme N6-(S-propyldihydrolipoyl)lysine + Thiamin diphosphate (R10997, EC 1.2.4.4). Catalysed by 2-oxoisovalerate dehydrogenase E1 component subunit alpha: EKG83_19560, pdhA; 2-oxoisovalerate dehydrogenase E1 component subunit beta: EKG83_19565, EKG83_46000.
Enzyme N6-(S-propyldihydrolipoyl)lysine => Enzyme N6-(dihydrolipoyl)lysine + Propanoyl-CoA. Propanoyl-CoA + Enzyme N6-(dihydrolipoyl)lysine <=> CoA + Enzyme N6-(S-propyldihydrolipoyl)lysine (R10998, EC 2.3.1.168). Catalysed by 2-oxoisovalerate dehydrogenase E2 component (dihydrolipoyl transacylase): EKG83_19570, EKG83_45995.
Enzyme N6-(dihydrolipoyl)lysine => Enzyme N6-(lipoyl)lysine. Enzyme N6-(dihydrolipoyl)lysine + NAD+ <=> Enzyme N6-(lipoyl)lysine + NADH + H+ (R07618, EC 1.8.1.4). Catalysed by dihydrolipoyl dehydrogenase: lpdA (EKG83_07840), lpdA (EKG83_41080).
Propanoate <=> Propanoyl phosphate. ATP + Propanoate <=> ADP + Propanoyl phosphate (R01353, EC 2.7.2.1). Catalysed by acetate kinase: EKG83_24975, EKG83_28295.
beta-Alanine <=> 3-Oxopropanoate. beta-Alanine + 2-Oxoglutarate <=> 3-Oxopropanoate + L-Glutamate (R00908, EC 2.6.1.19). Catalysed by 4-aminobutyrate aminotransferase: EKG83_34835; 4-aminobutyrate aminotransferase / (S)-3-amino-2-methylpropionate transaminase / 5-aminovalerate transaminase: gabT (EKG83_35200).
Acetyl-CoA => Malonyl-CoA. ATP + Acetyl-CoA + HCO3- <=> ADP + Orthophosphate + Malonyl-CoA (R00742, EC 6.4.1.2). Catalysed by acetyl-CoA carboxylase, biotin carboxylase subunit: EKG83_16335, EKG83_32195; acetyl-CoA carboxylase biotin carboxyl carrier protein: EKG83_16365, EKG83_32200, EKG83_42200; acetyl-CoA/propionyl-CoA/long-chain acyl-CoA carboxylase, biotin carboxylase, biotin carboxyl carrier protein: EKG83_42695; acetyl-CoA/propionyl-CoA carboxylase carboxyl transferase subunit: EKG83_07640, EKG83_18750, EKG83_24465, EKG83_33075.
(S)-Methylmalonate semialdehyde => Propanoyl-CoA. (S)-Methylmalonate semialdehyde + CoA + NAD+ <=> Propanoyl-CoA + CO2 + NADH + H+ (R00935, EC 1.2.1.27). Catalysed by malonate-semialdehyde dehydrogenase (acetylating) / methylmalonate-semialdehyde dehydrogenase: mmsA.
Succinate <=> Succinyl-CoA. ATP + Succinate + CoA <=> ADP + Orthophosphate + Succinyl-CoA (R00405, EC 6.2.1.5). Catalysed by succinyl-CoA synthetase alpha subunit: sucD (EKG83_43430); succinyl-CoA synthetase beta subunit: EKG83_43435.

## Compounds on the reference map, across all species
Acetyl-CoA; Succinate; Thiamin diphosphate; Malonyl-CoA; Succinyl-CoA; beta-Alanine; Propanoyl-CoA; 2-Oxobutanoate; Glycerone phosphate; Propanoate; (S)-Lactate; 3-Oxopropanoate; (S)-Lactaldehyde; Propanal; Acrylic acid; Methylglyoxal; Propane-1,2-diol; (S)-Methylmalonyl-CoA; Propynoate; Lactoyl-CoA; Propenoyl-CoA; 3-Hydroxypropanoate; (R)-Methylmalonyl-CoA; Methylmalonate; 2-Methylcitrate; beta-Alanyl-CoA; Propanoyl phosphate; (Z)-But-2-ene-1,2,3-tricarboxylate; (2S,3R)-3-Hydroxybutane-1,2,3-tricarboxylate; Hydroxyacetone; 3-Hydroxypropionyl-CoA; Propane-1-ol; Propionyladenylate; 2-Hydroxybutanoic acid; 3-Oxopropionyl-CoA; (S)-Methylmalonate semialdehyde; Enzyme N6-(lipoyl)lysine; Enzyme N6-(dihydrolipoyl)lysine; 2-(alpha-Hydroxypropyl)thiamine diphosphate; Enzyme N6-(S-propyldihydrolipoyl)lysine; 2-Methyl-trans-aconitate

## Modules complete in this genome
Propanoyl-CoA metabolism, propanoyl-CoA => succinyl-CoA (M00741)

## Related pathways
Glycolysis / Gluconeogenesis; Citrate cycle (TCA cycle); Glycine, serine and threonine metabolism; Cysteine and methionine metabolism; Valine, leucine and isoleucine degradation; beta-Alanine metabolism; Pyruvate metabolism; C5-Branched dibasic acid metabolism; Pantothenate and CoA biosynthesis
